Organism: Pedobacter insulae. Proteins placed by automatic annotation (unreviewed entries).

Other members. Genes: SAMN04489864_101546 (A0A1I2TRI0)

Pathway: UDP-alpha-D-xylose biosynthesis (nucleotide-sugar biosynthesis) in Pedobacter insulae.
